# Protein translocation > chloroplast > inner envelope TIC translocation system > co-chaperone (Tic40)

Organism: Quercus lobata
Source: MapMan bin assignment (PLAZA 5.0)

Genes assigned to this bin (1):
- QL11p019695

Identifier: 23.1.3.3
Parent bin: Protein translocation > chloroplast > inner envelope TIC translocation system
